# Amino acid metabolism > biosynthesis > aspartate family > aspartate-derived amino acids > isoleucine > acetolactate synthase complex > catalytic subunit

Organism: Daucus carota
Source: MapMan bin assignment (PLAZA 5.0)

Genes assigned to this bin (2):
- DCAR_007493
- DCAR_021621

Identifier: 4.1.2.2.8.3.1
Parent bin: Amino acid metabolism > biosynthesis > aspartate family > aspartate-derived amino acids > isoleucine > acetolactate synthase complex
